CTP biosynthesis via de novo pathway in Legionella oakridgensis ATCC 33761 = DSM 21215

Class: Pyrimidine metabolism. Proteins placed by automatic annotation (unreviewed entries).

Sub-pathway: UDP from UMP (UMPK route)
Step 1 of 1: UMP kinase (EC 2.7.4.22). Genes: pyrH (Loa_01709, W0BF24)
  UMP + ATP = UDP + ADP [RHEA:24400]

Sub-pathway: CTP from UDP
Step 2 of 2: CTP synthase (glutamine hydrolyzing) (EC 6.3.4.2). Genes: Loa_01443 (W0BE63)
  UTP + L-glutamine + ATP + H2O = CTP + L-glutamate + ADP + phosphate + 2 H(+) [RHEA:26426]
